Extra-nuclear estrogen signaling

Organism: Canis familiaris
Source: Reactome R-CFA-9009391

Inferred computationally, by protein orthology, from the curated human pathway; names of forms and residue numbers follow that pathway's proteins.

Parent pathway: ESR-mediated signaling
Contains the pathways:
- Estrogen-dependent nuclear events downstream of ESR-membrane signaling
- Estrogen-stimulated signaling through PRKCZ

PMID: 15033483, 15496458, 27288742, 16274718, 14534365, 22028449, 22446104, 21680538, 17037979, 28539435, 17424910, 22031296, 18657504, 15956359, 29980625, 12511868, 17535799, 21851428, 17916740, 21354435

Steps in order:

Step 1: HSBP1 oligomer binds ESRs
Inputs: ESRs + HSBP1 oligomer
Outputs: ESRs:HSBP1 oligomer
Location: cytosol
Where:
  ESRs = any of ESR1, ESR2
  ESRs:HSBP1 oligomer = complex of ESRs, HSBP1 oligomer
PMID: 15033483, 15496458, 27288742, 20439495, 17535799, 22031296
Next: step 2

Step 2: ZDHHC7, ZDHHC21 palmitoylate ESR1
Inputs: PALM-CoA + ESRs:HSBP1 oligomer
Outputs: HSBP1 oligomer + PalmS-ESRs + CoA-SH
Location: cytosol
Catalysed by: ZDHHC7, ZDHHC21 [Golgi membrane], protein-cysteine S-palmitoyltransferase activity (EC 2.3.1.225)
Where:
  PALM-CoA = palmitoyl-CoA(4-)
  PalmS-ESRs = any of PalmS-ESR1, PalmS-ESR2
  PalmS-ESR1: with S-palmitoyl-L-cysteine at 447
  PalmS-ESR2: with S-palmitoyl-L-cysteine at 399
  CoA-SH = coenzyme A(4-)
  ZDHHC7, ZDHHC21 = any of ZDHHC7, ZDHHC21
PMID: 15033483, 27288742, 15496458, 17535799, 25587652, 17424910, 22031296
Next: step 3

Step 3: PalmS-ESRs bind CAVs
Inputs: PalmS-ESRs [cytosol] + CAVs [Golgi membrane]
Outputs: PalmS-ESRs:CAVs [Golgi membrane]
Where:
  CAVs = any of CAV1, CAV2
  PalmS-ESRs:CAVs = complex of PalmS-ESRs, CAVs
PMID: 15033483, 15496458, 17535799, 11773442, 22031296
Next: step 4

Step 4: PalmS-ESRs:CAVs translocate to plasma membrane
Inputs: PalmS-ESRs:CAVs [Golgi membrane]
Outputs: CAVs [plasma membrane] + PalmS-ESRs [plasma membrane]
PMID: 15033483, 16645038, 11981029, 27288742, 16274718, 20439495, 17535799, 12588983, 22031296
Next: step 5

Step 5: PRMT1 methylates ESRs
Inputs: AdoMet [cytoplasm] + PalmS-ESRs [plasma membrane]
Outputs: Me-PalmS-ESRs [plasma membrane] + SAH [cytosol]
Catalysed by: PRMT1 [cytosol], protein methyltransferase activity (EC 2.1.1)
Activators (+): ESTG [extracellular region]
Where:
  AdoMet = S-adenosyl-L-methionine zwitterion
  Me-PalmS-ESRs = any of Me260-PalmS-ESR1, Me-PalmS-ESR2
  Me260-PalmS-ESR1: with S-palmitoyl-L-cysteine at 447, omega-N-methyl-L-arginine at 260
  Me-PalmS-ESR2: with S-palmitoyl-L-cysteine at 399, omega-N-methyl-L-arginine
  SAH = S-adenosyl-L-homocysteine zwitterion
  ESTG = estrogen
PMID: 28539435, 11029009, 18657504
Next: step 6

Step 6: Estrogen stimulates dimerization of plasma membrane estrogen receptors
Inputs: 2 Me-PalmS-ESRs [plasma membrane] + 2 ESTG [extracellular region]
Outputs: ESTG:Me-PalmS-ESR dimers [plasma membrane]
Where:
  ESTG:Me-PalmS-ESR dimers = complex of 2 Me-PalmS-ESRs, 2 ESTG
PMID: 15496458, 20439495, 15231873, 22031296
Next: step 7

Step 7: ESR binds STRN
Inputs: 2 STRN [cytosol] + ESTG:Me-PalmS-ESR dimers [plasma membrane]
Outputs: PalmS-ESRs:STRN:ESTG [plasma membrane]
Where:
  PalmS-ESRs:STRN:ESTG = complex of ESTG:Me-PalmS-ESR dimers, 2 STRN
PMID: 15569929

Step 8: Heterotrimeric G protein (i) binds membrane-associated ESRs:ESTG
Inputs: Heterotrimeric G-protein Gi (inactive) [plasma membrane] + ESRs:STRN:ESTG [cytosol]
Outputs: ESTG:ESRs:STRN:heterotrimeric G(i) protein [plasma membrane]
Where:
  Heterotrimeric G-protein Gi (inactive) = complex of G-protein alpha (i):GDP, G-protein beta-gamma complex
  G-protein alpha (i):GDP = complex of G alpha (i), GDP
  G alpha (i) = any of Homologues of GNAI3, GNAI2, GNAT3
  Homologues of GNAI3 = any of GNAI3, GNAI3 (GNAI1)
  G-protein beta-gamma complex = complex of G-protein gamma subunit, GNB
  G-protein gamma subunit = any of GNG2, GNG3, GNG4, A0A8I3RYN2, GNG8, GNGT2, LOC119877015, GNG11, GNG13, GNGT1
  GNB = any of GNB1, GNB2, GNB3, GNB4, GNB5
  ESRs:STRN:ESTG = complex of 2 ESRs, 2 ESTG, 2 STRN
  ESTG:ESRs:STRN:heterotrimeric G(i) protein = complex of Heterotrimeric G-protein Gi (inactive), ESRs:STRN:ESTG
PMID: 11689445, 11369763, 27288742, 25587652
Next: step 9

Step 9: G-proteins dissociate from plasma-membrane estrogen receptors
Inputs: ESTG:ESRs:STRN:heterotrimeric G(i) protein [plasma membrane]
Outputs: ESRs:STRN:ESTG [cytosol] + G-protein alpha (i):GDP [plasma membrane] + G-protein beta-gamma complex [plasma membrane]
PMID: 11689445, 11369763, 22266855
Next: step 10

Step 10: Membrane estrogen receptors bind SRC
Inputs: ESRs:STRN:ESTG [cytosol] + MyrG-SRC [plasma membrane]
Outputs: ESRs:STRN:ESTG:MyrG-SRC [plasma membrane]
Activators (+): G-protein beta-gamma complex [plasma membrane] | G-protein alpha (i):GDP [plasma membrane]
Where:
  MyrG-SRC: with N-myristoylglycine at 2
  ESRs:STRN:ESTG:MyrG-SRC = complex of ESRs:STRN:ESTG, MyrG-SRC
PMID: 12808053, 11369763, 27288742, 22028449, 11029403, 22266855, 21680538, 17037979, 12388769, 12431978, 11689445, 15956360, 12511868, 21851428, 17916740, 19879889, 11029009, 17921256
Next: step 11

Step 11: ESR-associated SRC autophosphorylates
Inputs: ATP [cytosol] + ESRs:STRN:ESTG:MyrG-SRC [plasma membrane]
Outputs: ESRs:STRN:ESTG:MyrG-pY419-SRC [plasma membrane] + ADP [cytosol]
Catalysed by: ESRs:STRN:ESTG:MyrG-SRC [plasma membrane], protein tyrosine kinase activity (active unit: MyrG-SRC) (EC 2.7.10.2)
Where:
  ESRs:STRN:ESTG:MyrG-pY419-SRC = complex of ESRs:STRN:ESTG, phospho-SRC {N-myristoylglycine at 2, O4'-phospho-L-tyrosine at 419}
PMID: 12431978, 11689445, 22266855, 11029009, 18657504
Next: step 12

Step 12: PI3K binds membrane-associated estrogen receptors
Inputs: PI3K alpha [cytosol] + ESRs:STRN:ESTG:MyrG-pY419-SRC [plasma membrane]
Outputs: ESRs:STRN:ESTG:MyrG-pY419 SRC:PI3K alpha [plasma membrane]
Where:
  PI3K alpha = complex of PIK3CA, PI3K-regulatory subunits
  PI3K-regulatory subunits = any of PIK3R1, PIK3R2, PIK3R3 (LOC100856339)
  ESRs:STRN:ESTG:MyrG-pY419 SRC:PI3K alpha = complex of PI3K alpha, ESRs:STRN:ESTG:MyrG-pY419-SRC
PMID: 15314172, 12431978, 11689445, 11029403, 22266855, 20861220, 11044445, 12682286, 25587652, 11029009, 18657504
Next: step 13

Step 13: PTK2 is recruited to methylated ESR1
Inputs: Me260-ESR1:STRN:ESTG:MyrG-pY419 SRC:PI3K alpha [plasma membrane] + pY-PTK2 [cytosol]
Outputs: Me260-ESR1:STRN:ESTG: MyrG-pY419 SRC:PI3Kalpha:pY-PTK2 [plasma membrane]
Where:
  Me260-ESR1:STRN:ESTG:MyrG-pY419 SRC:PI3K alpha = complex of ESTG:Me260-ESR1 dimer, PI3K alpha, phospho-SRC {N-myristoylglycine at 2, O4'-phospho-L-tyrosine at 419}, 2 STRN
  ESTG:Me260-ESR1 dimer = complex of 2 Me260-ESR1, 2 ESTG
  Me260-ESR1: with omega-N-methyl-L-arginine at 260
  pY-PTK2: with O4'-phospho-L-tyrosine
  Me260-ESR1:STRN:ESTG: MyrG-pY419 SRC:PI3Kalpha:pY-PTK2 = complex of Me260-ESR1:STRN:ESTG:MyrG-pY419 SRC:PI3K alpha, pY-PTK2
PMID: 18657504

Step 14: PTK2 binds activated EGFR
Inputs: EGF-like ligands:p-6Y EGFR dimer [plasma membrane] + PTK2 [cytosol]
Outputs: EGF-like ligands:p-6Y EGFR:PTK2 [plasma membrane]
Where:
  EGF-like ligands:p-6Y EGFR dimer = complex of 2 EGF-like ligands, 2 p-6Y-EGFR
  EGF-like ligands = any of EGF(971-1023), TGFA(40-89), AREG(101-187), EPGN(23-154), BTC(32-111), EREG(63-108), HBEGF(63-148)
  p-6Y-EGFR: with O4'-phospho-L-tyrosine at 1016, O4'-phospho-L-tyrosine at 1069, O4'-phospho-L-tyrosine at 1092, O4'-phospho-L-tyrosine at 1110, O4'-phospho-L-tyrosine at 1172, O4'-phospho-L-tyrosine at 1197
  EGF-like ligands:p-6Y EGFR:PTK2 = complex of EGF-like ligands:p-6Y EGFR dimer, PTK2
PMID: 29738483, 15657067, 10427092, 10806474, 20650261, 9616126
Follows, from another pathway: EGFR autophosphorylation (in Signaling by EGFR)
Next: step 15

Step 15: PTK2 autophosphorylates downstream of EGFR
Inputs: EGF-like ligands:p-6Y EGFR:PTK2 [plasma membrane] + ATP [cytosol]
Outputs: EGF-like ligands:p-6Y EGFR dimer:p-Y397 PTK2 [plasma membrane] + ADP [cytosol]
Catalysed by: EGF-like ligands:p-6Y EGFR:PTK2 [plasma membrane], protein tyrosine kinase activity (active unit: PTK2) (EC 2.7.10.2)
Where:
  EGF-like ligands:p-6Y EGFR dimer:p-Y397 PTK2 = complex of phospho-PTK2 {O4'-phospho-L-tyrosine at 397}, EGF-like ligands:p-6Y EGFR dimer
PMID: 29738483, 15090535, 16239258, 10806474, 24039841, 20650261, 16835357

Step 16: SPHK1 phosphorylates sphingosine in response to E2 stimulation
Inputs: SPG
Outputs: S1P
Location: plasma membrane
Catalysed by: SPHK1 [cytosol], sphingosine kinase activity (EC 2.7.1.91)
Activators (+): ESTG:Me260-ESR1 dimer [cytosol]
Where:
  SPG = sphingoid base(1+)
  S1P = sphingosine 1-phosphate(1-)
PMID: 12881510, 11185956, 16636149, 15044318, 11043579, 12588983, 24530924
Next: step 17

Step 17: S1P binds S1PR3 in response to E2 stimulation
Inputs: S1PR3 + S1P
Outputs: S1P:S1PR3
Location: plasma membrane
Where:
  S1P:S1PR3 = complex of S1PR3, S1P
PMID: 12881510, 11185956, 16636149, 15044318, 11043579, 12588983

Step 18: Estrogen receptor binds IGF1R and SHC1 in response to estrogen
Inputs: ESTG:Me260-ESR1 dimer [cytosol] + p-Y1161,1165,1166-IGF1R [plasma membrane] + SHC1(1-583) [cytosol]
Outputs: ESTG:ESR1:p-3Y-IGF1R:SHC1 [plasma membrane]
Where:
  p-Y1161,1165,1166-IGF1R = complex of 2 IGF1R(31-736), 2 p-Y1161,Y1165,Y1166-IGF1R(741-1367)
  p-Y1161,Y1165,Y1166-IGF1R(741-1367): with O4'-phospho-L-tyrosine at 1161, O4'-phospho-L-tyrosine at 1165, O4'-phospho-L-tyrosine at 1166
  ESTG:ESR1:p-3Y-IGF1R:SHC1 = complex of ESTG:Me260-ESR1 dimer, p-Y1161,1165,1166-IGF1R, SHC1(1-583)
PMID: 17525128, 11773443, 9565625, 10749889, 8876252, 19138696, 7750475, 14764897, 12048194, 10319328
Next: step 19

Step 19: MMPs cleave HB-EGF
Inputs: HBEGF(20-208) [plasma membrane]
Outputs: HBEGF [plasma membrane] + HBEGF(63-148) [extracellular region]
Catalysed by: MMP2,3,7,9 [extracellular region], metalloendopeptidase activity (EC 3.4.24.-)
Activators (+): S1P:S1PR3 [plasma membrane] | ESTG:ESR1:p-3Y-IGF1R:SHC1 [plasma membrane]
Where:
  MMP2,3,7,9 = any of MMP2(110-660), MMP3(100-477), MMP7(95-267), MMP9(107-707)
PMID: 17525128, 12421825, 19138696, 14764897, 9395517, 11825873

Genes (sub-pathways included) (58): A0A8I3RYN2, AREG, BTC, CAV1, CAV2, CDKN1B, EGF, EGFR, EPGN, EREG, ESR1, ESR2, FOXO3, GNAI1, GNAI2, GNAI3, GNAT3, GNB1, GNB2, GNB3, GNB4, GNB5, GNG11, GNG13, GNG2, GNG3, GNG4, GNG8, GNGT1, GNGT2, HBEGF, HRAS, IGF1R, KRAS, LOC100856339, LOC119877015, MAPK1, MMP2, MMP3, MMP7, MMP9, NRAS, PDPK1, PIK3CA, PIK3R1, PIK3R2, PRKCZ, PRMT1, PTK2, S1PR3, SHC1, SPHK1, SRC, STRN, TGFA, XPO1, ZDHHC21, ZDHHC7